One subsystem of EMBL GEMs Cyanobacterium aponinum PCC 10605, a genome-scale metabolic model of Cyanobacterium aponinum PCC 10605: 3 reactions and 2 genes.
The model file names no subsystems; reactions are grouped by the subsystem or pathway that their identifiers have in BiGG, VMH, KEGG or MetaCyc, so a group may be only a fragment of its pathway.

- ATP + Coenzyme A + Hexadecanoate (n-C16:0) → AMP + Palmitoyl-CoA (n-C16:0CoA) + Diphosphate in the cytosol. Fatty acid  CoA ligase  hexadecanoate (EC 6.2.1.3), encoded by WP_015221012.1 or WP_041922643.1.
- ATP + Coenzyme A + Hexadecenoate (n-C16:1) → AMP + Hexadecenoyl-CoA (n-C16:1CoA) + Diphosphate in the cytosol. Fatty acid  CoA ligase  hexadecenoate, encoded by WP_015221012.1.
- ATP + Coenzyme A + Octadecenoate (n-C18:1) → AMP + Octadecenoyl-CoA (n-C18:1CoA) + Diphosphate in the cytosol. Fatty acid  CoA ligase  octadecenoate, encoded by WP_015221012.1.

Genes: WP_015221012.1, WP_041922643.1

Subsystem: Fatty acid activation